Alpha-ribazole biosynthesis in Mycolicibacterium cosmeticum

Class: Nucleoside biosynthesis. Proteins placed by automatic annotation (unreviewed entries).

Sub-pathway: alpha-ribazole from 5,6-dimethylbenzimidazole
Step 1 of 2: nicotinate-nucleotide--dimethylbenzimidazole phosphoribosyltransferase (EC 2.4.2.21). Genes: cobT (BN977_01273, W9ALX6)
  5,6-dimethylbenzimidazole + nicotinate beta-D-ribonucleotide = alpha-ribazole 5'-phosphate + nicotinate + H(+) [RHEA:11196]
